Organism: Ktedonospora formicarum. Proteins placed by automatic annotation (unreviewed entries).

Sub-pathway: L-homoserine from L-aspartate
Step 1 of 3: aspartate kinase (EC 2.7.2.4). Genes: KSX_16480 (A0A8J3HYJ5)
  L-aspartate + ATP = 4-phospho-L-aspartate + ADP [RHEA:23776]
Step 3 of 3: homoserine dehydrogenase (EC 1.1.1.3). Genes: KSX_37950 (A0A8J3HWZ0), KSX_34300 (A0A8J3MQU8)
  L-homoserine + NADP(+) = L-aspartate 4-semialdehyde + NADPH + H(+) [RHEA:15761]

Sub-pathway: L-methionine from L-homocysteine (MetH route)
Step 1 of 1: methionine synthase (EC 2.1.1.13). Genes: KSX_34220 (A0A8J3I4G6)
  (6S)-5-methyl-5,6,7,8-tetrahydrofolate + L-homocysteine = (6S)-5,6,7,8-tetrahydrofolate + L-methionine [RHEA:11172]

Sub-pathway: O-acetyl-L-homoserine from L-homoserine
Step 1 of 1: homoserine O-acetyltransferase (EC 2.3.1.31). Genes: metX (KSX_16500, A0A8J3HT42)
  L-homoserine + acetyl-CoA = O-acetyl-L-homoserine + CoA [RHEA:13701]

Pathway: L-methionine biosynthesis via de novo pathway (amino-acid biosynthesis) in Ktedonospora formicarum.
